Organism: Citrus unshiu. Proteins placed by automatic annotation (unreviewed entries).

Member: glutamate-1-semialdehyde 2,1-aminomutase (EC 5.4.3.8). Genes: CUMW_170730 (A0A2H5PVA5), CUMW_170720 (A0A2H5PW46)
  (S)-4-amino-5-oxopentanoate = 5-aminolevulinate [RHEA:14265]
Member: isopentenyl-diphosphate Delta-isomerase (EC 5.3.3.2). Genes: CUMW_216650 (A0A2H5QCJ7)
  isopentenyl diphosphate = dimethylallyl diphosphate [RHEA:23284]

Pathway: chlorophyll biosynthesis (porphyrin-containing compound metabolism) in Citrus unshiu.
